CTP biosynthesis via de novo pathway in Rhodopirellula bahusiensis

Class: Pyrimidine metabolism. Proteins placed by automatic annotation (unreviewed entries).

Sub-pathway: UDP from UMP (UMPK route)
Step 1 of 1: UMP kinase (EC 2.7.4.22). Genes: pyrH (CEE69_15925, A0A2G1W6Q5)
  UMP + ATP = UDP + ADP [RHEA:24400]

Sub-pathway: CTP from UDP
Step 2 of 2: CTP synthase (glutamine hydrolyzing) (EC 6.3.4.2). Genes: pyrG (CEE69_19610, A0A2G1W3S2)
  UTP + L-glutamine + ATP + H2O = CTP + L-glutamate + ADP + phosphate + 2 H(+) [RHEA:26426]
  UTP + NH4(+) + ATP = CTP + ADP + phosphate + 2 H(+) [RHEA:16597]
  L-glutamine + H2O = L-glutamate + NH4(+) [RHEA:15889]
